A KEGG organism pathway
Organism: Edaphobacter sp. 12200R-103 (Prokaryotes > Bacteria > Acidobacteriota > Edaphobacter)
Projected from a reference pathway through KEGG orthologs, so not all of it need apply to this organism.

Reactions
L-Tyrosine <=> 3-(4-Hydroxyphenyl)pyruvate. L-Tyrosine + 2-Oxoglutarate <=> 3-(4-Hydroxyphenyl)pyruvate + L-Glutamate (R00734, EC 2.6.1.1, 2.6.1.9). Catalysed by aspartate aminotransferase: GWR55_10215; histidinol-phosphate aminotransferase: hisC (GWR55_09540).
3,4-Dihydroxy-L-phenylalanine => Dopamine. 3,4-Dihydroxy-L-phenylalanine <=> Dopamine + CO2 (R02080, EC 4.1.1.28). Catalysed by aromatic-L-amino-acid/L-tryptophan decarboxylase: GWR55_08990.
L-Tyrosine => Tyramine. L-Tyrosine <=> Tyramine + CO2 (R00736, EC 4.1.1.25, 4.1.1.28). Catalysed by aromatic-L-amino-acid/L-tryptophan decarboxylase: GWR55_08990; tyrosine decarboxylase / aspartate 1-decarboxylase: GWR55_18060.
2,4-Dihydroxyhept-2-enedioate => Succinate semialdehyde. Succinate semialdehyde + Pyruvate <=> 2,4-Dihydroxyhept-2-enedioate (R01647, EC 4.1.2.52). Catalysed by 4-hydroxy-2-oxoheptanedioate aldolase: GWR55_07640.
Succinate semialdehyde => Succinate. Succinate semialdehyde + NAD+ + H2O <=> Succinate + NADH + H+ (R00713, EC 1.2.1.16). Catalysed by succinate-semialdehyde dehydrogenase / glutarate-semialdehyde dehydrogenase: GWR55_18945.
Succinate semialdehyde => Succinate. Succinate semialdehyde + NADP+ + H2O <=> Succinate + NADPH + H+ (R00714, EC 1.2.1.16, 1.2.1.79). Catalysed by succinate-semialdehyde dehydrogenase / glutarate-semialdehyde dehydrogenase: GWR55_18945.
3,4-Dihydroxyphenylethyleneglycol <=> 3,4-Dihydroxymandelaldehyde. 3,4-Dihydroxyphenylethyleneglycol + NAD+ <=> 3,4-Dihydroxymandelaldehyde + NADH + H+ (R04880, EC 1.1.1.1). Catalysed by alcohol dehydrogenase, propanol-preferring: GWR55_12600.

The pathway described above: Tyrosine metabolism - Edaphobacter sp. 12200R-103
KEGG pathway eda00350
Class: Metabolism > Amino acid metabolism
